One subsystem of EMBL GEMs Agromyces cerinus subsp cerinus DSM 8595, a genome-scale metabolic model of Agromyces cerinus subsp cerinus DSM 8595: 3 reactions and 2 genes.
The model file names no subsystems; reactions are grouped by the subsystem or pathway that their identifiers have in BiGG, VMH, KEGG or MetaCyc, so a group may be only a fragment of its pathway.

1. Dehydrogluconokinase, EC 2.7.1.13
   ATP + 2 H+ + 2-Dehydro-D-gluconate => ADP + 6-Phospho-2-dehydro-D-gluconate  (cytosol)
   Genes: WP_074259367.1

2. Phosphogluconate 2 dehydrogenase, EC 1.1.1.43
   NADPH + 6-Phospho-2-dehydro-D-gluconate <=> 6-Phospho-D-gluconate + 2 H+ + NADP+  (cytosol)
   Genes: WP_074260705.1

3. GADktpp, EC 1.1.99.3
   FAD [cytosol] + D-Gluconate [periplasm] <=> FADH2 [cytosol] + 2-Dehydro-D-gluconate [periplasm]

Genes: WP_074259367.1, WP_074260705.1

Subsystem: Glycolysis